Hydrogen sulfide biosynthesis in Croceibacterium salegens

Class: Sulfur metabolism. Proteins placed by automatic annotation (unreviewed entries).

Sub-pathway: sulfite from sulfate
Step 1 of 3: sulfate adenylyltransferase (EC 2.7.7.4); adenylyl-sulfate kinase (EC 2.7.1.25). Genes: cysN (GRI89_15930, A0A6I4T2Y9)
  sulfate + ATP + H(+) = adenosine 5'-phosphosulfate + diphosphate [RHEA:18133]
  adenosine 5'-phosphosulfate + ATP = 3'-phosphoadenylyl sulfate + ADP + H(+) [RHEA:24152]
